beta-Lactam resistance - Erythrobacter aureus
KEGG pathway err01501
Organism: Erythrobacter aureus (Prokaryotes > Bacteria > Alphaproteobacteria > Erythrobacter)
Genes are placed on KEGG's reference pathway by orthology. The organism may not use every step.
Only part of this genome's gene assignments is listed here.
Class: Human Diseases > Drug resistance: antimicrobial

[Interactions and regulation (reference wiring, genes placed by orthology)]
* bla/DVR09_00930 [penP]/DVR09_10770 [penP] inhibits beta-Lactam antibiotics.
* beta-Lactam antibiotics inhibits DVR09_07050 [mrcA]/DVR09_10355 [mrcA]/DVR09_14575 [mrcA], mrdA and DVR09_06300 [ftsI].
* bla inhibits beta-Lactam antibiotics.

[Genes]
* DVR09_06130: beta-N-acetylhexosaminidase [K01207; EC 3.2.1.52]
* DVR09_06300: penicillin-binding protein 2 [K03587; EC 3.4.16.4]
* DVR09_07050: penicillin-binding protein [K05366; EC 2.4.99.28, 3.4.16.4]
* DVR09_10355: penicillin-binding protein [K05366; EC 2.4.99.28, 3.4.16.4]
* DVR09_14575: PBP1A family penicillin-binding protein [K05366; EC 2.4.99.28, 3.4.16.4]
* mrdA (DVR09_09500): penicillin-binding protein 2 [K05515; EC 3.4.16.4]
* DVR09_00930: serine hydrolase [K17836; EC 3.5.2.6]
* bla (DVR09_04320): class A beta-lactamase [K17836; EC 3.5.2.6]
* DVR09_10770: serine hydrolase [K17836; EC 3.5.2.6]
* bla (DVR09_10755): subclass B3 metallo-beta-lactamase [K17837; EC 3.5.2.6]
* DVR09_02435: RNA ligase RtcB family protein [K18148]

[Modules complete in this genome]
* beta-Lactam resistance, Bla system (M00627)
